Organism: Helicobacter anseris. Proteins placed by automatic annotation (unreviewed entries).

Sub-pathway: prephenate from chorismate
Step 1 of 1: chorismate mutase (EC 5.4.99.5); prephenate dehydratase (EC 4.2.1.51). Genes: CQA57_07735 (A0A3D8J1X3)
  chorismate = prephenate [RHEA:13897]
  prephenate + H(+) = 3-phenylpyruvate + CO2 + H2O [RHEA:21648]

Pathway: prephenate biosynthesis (metabolic intermediate biosynthesis) in Helicobacter anseris.
